MapMan bin: RNA biosynthesis > transcriptional regulation > Homeobox  transcription factor superfamily > transcription factor (HD-ZIP III)
Species: Musa acuminata
Database: MapMan bin assignment (PLAZA 5.0)
Identifier: 15.5.3.2
Parent bin: RNA biosynthesis > transcriptional regulation > Homeobox  transcription factor superfamily

Genes assigned to this bin (9):
Ma08_g02850, Ma04_g38190, Ma07_g01070, Ma04_g34900, Ma08_g20910, Ma05_g06330, Ma02_g14880, Ma05_g02340, Ma05_g20850
